Adenosylcobalamin biosynthesis in Klenkia soli

Class: Cofactor biosynthesis. Proteins placed by automatic annotation (unreviewed entries).

Sub-pathway: cob(II)yrinate a,c-diamide from precorrin-2 (aerobic route)
Step 9 of 10: hydrogenobyrinic acid a,c-diamide synthase (glutamine-hydrolyzing) (EC 6.3.5.9). Genes: cobB (SAMN05660199_02758, A0A1H0N6E4)
  hydrogenobyrinate + 2 L-glutamine + 2 ATP + 2 H2O = hydrogenobyrinate a,c-diamide + 2 L-glutamate + 2 ADP + 2 phosphate + 2 H(+) [RHEA:12544]

Sub-pathway: adenosylcobalamin from cob(II)yrinate a,c-diamide
Step 2 of 7: corrinoid adenosyltransferase (EC 2.5.1.17). Genes: SAMN05660199_01529 (A0A1H0HPW4)
  2 cob(II)yrinate a,c diamide + reduced [electron-transfer flavoprotein] + 2 ATP = 2 adenosylcob(III)yrinate a,c-diamide + 2 triphosphate + oxidized [electron-transfer flavoprotein] + 3 H(+) [RHEA:11528]
  2 cob(II)alamin + reduced [electron-transfer flavoprotein] + 2 ATP = 2 adenosylcob(III)alamin + 2 triphosphate + oxidized [electron-transfer flavoprotein] + 3 H(+) [RHEA:28671]
Step 5 of 7: adenosylcobinamide-phosphate guanylyltransferase (EC 2.7.7.62); adenosylcobinamide kinase (EC 2.7.1.156). Genes: SAMN05660199_02813 (A0A1H0NCE6)
  adenosylcob(III)inamide phosphate + GTP + H(+) = adenosylcob(III)inamide-GDP + diphosphate [RHEA:22712]
  adenosylcob(III)inamide + GTP = adenosylcob(III)inamide phosphate + GDP + H(+) [RHEA:15765]
  adenosylcob(III)inamide + ATP = adenosylcob(III)inamide phosphate + ADP + H(+) [RHEA:15769]
Step 7 of 7: adenosylcobinamide-GDP ribazoletransferase (EC 2.7.8.26). Genes: cobS (SAMN05660199_02812, A0A1H0NBM1)
  alpha-ribazole + adenosylcob(III)inamide-GDP = adenosylcob(III)alamin + GMP + H(+) [RHEA:16049]
  alpha-ribazole 5'-phosphate + adenosylcob(III)inamide-GDP = adenosylcob(III)alamin 5'-phosphate + GMP + H(+) [RHEA:23560]

Not placed at a step:
Other members. Genes: cobQ (SAMN05660199_02775, A0A1H0N827), cobD (SAMN05660199_02779, A0A1H0N8H6), SAMN05660199_02781 (A0A1H0N8K0), SAMN05660199_02787 (A0A1H0N980), SAMN05660199_02783 (A0A1H0N9M7), SAMN05660199_02782 (A0A1H0N9W3), SAMN05660199_02788 (A0A1H0NA72)
